Glycerolipid metabolism in Ellagibacter isourolithinifaciens
Subsystem of 2137581.3 (emmamglass/ProbioticsAndWomensHealth), a genome-scale metabolic model of Ellagibacter isourolithinifaciens. It holds 7 reactions and 11 genes.
The model file names no subsystems; reactions are grouped by the subsystem or pathway that their identifiers have in BiGG, VMH, KEGG or MetaCyc, so a group may be only a fragment of its pathway.
Gene identifiers with a prefix, such as toy:FO059_13460, appear to be sequence matches in KEGG and can belong to other species.

- Glyceride + H2O ⇌ Glycerol + Carboxylic acid + H+ in the cytosol. Monoacylglycerol Acylhydrolase (EC 3.1.1.23, 3.1.1.79), encoded by toy:FO059_13460 or nad:NCTC11293_02625.
- ATP + Glycerol ⇌ Glycerol-3-phosphate + ADP + H+ in the cytosol. ATP:glycerol 3-phosphotransferase (EC 2.7.1.30), encoded by eyy:EGYY_21100.
- Glycerol-3-phosphate + H2O → Glycerol + Phosphate in the cytosol. Sn-Glycerol-3-Phosphate Phosphohydrolase (EC 3.1.3.21), encoded by jte:ASJ30_01335.
- UDP-glucose + 1,2-Diacyl-sn-glycerol ⇌ Glcbeta1->3acyl2Gro + UDP in the cytosol. UDPglucose:1,2-diacylglycerol 3-D-glucosyltransferase (EC 2.4.1.157, 2.4.1.336), encoded by pcat:Pcatena_07100 or ele:Elen_1241.
- UDP-glucose + Glcbeta1->3acyl2Gro ⇌ Diglucosyl-diacylglycerol + UDP in the cytosol. Diglucosyl diacylglycerol synthase (EC 2.4.1.-, 2.4.1.315), encoded by ele:Elen_1241.
- Phosphatidylglycerol + Diglucosyl-diacylglycerol ⇌ Glycerophosphoglycoglycerolipid + 1,2-Diacyl-sn-glycerol in the cytosol. Phosphatidylglycerol:Membrane-Derived-Oligosaccharide-D-Glucose Glycerophosphotransferase (EC 2.7.8.20), encoded by bsl:A7A1_1769 or orn:DV701_17895.
- ATP + 1,2-Diacyl-sn-glycerol ⇌ ADP + H+ + 1,2-diacyl-sn-glycerol 3-phosphate in the cytosol. ATP:1,2-diacylglycerol 3-phosphotransferase (EC 2.7.1.107), encoded by ddt:AAY81_06460 or bih:BIP78_0743 or apr:Apre_0330.

Genes: pcat:Pcatena_07100, ele:Elen_1241, ddt:AAY81_06460, bih:BIP78_0743, apr:Apre_0330, toy:FO059_13460, nad:NCTC11293_02625, eyy:EGYY_21100, bsl:A7A1_1769, orn:DV701_17895, jte:ASJ30_01335